Nicotinate and nicotinamide metabolism - Dermacoccus sp. PAMC28757
KEGG pathway derm00760
Organism: Dermacoccus sp. PAMC28757 (Prokaryotes > Bacteria > Actinomycetota > Dermacoccus)
Projected from a reference pathway through KEGG orthologs, so not all of it need apply to this organism.
Class: Metabolism > Metabolism of cofactors and vitamins

## Reactions
- Nicotinate D-ribonucleotide <=> Deamino-NAD+. ATP + Nicotinate D-ribonucleotide <=> Diphosphate + Deamino-NAD+ (R03005, EC 2.7.7.18). Catalysed by nicotinate-nucleotide adenylyltransferase: H7F30_09035.
- Deamino-NAD+ => NAD+. ATP + Deamino-NAD+ + L-Glutamine + H2O <=> AMP + Diphosphate + NAD+ + L-Glutamate (R00257, EC 6.3.5.1). Catalysed by NAD+ synthase (glutamine-hydrolysing): H7F30_04515.
- Succinate semialdehyde => Succinate. Succinate semialdehyde + NAD+ + H2O <=> Succinate + NADH + H+ (R00713, EC 1.2.1.16). Catalysed by succinate-semialdehyde dehydrogenase / glutarate-semialdehyde dehydrogenase: H7F30_01550, H7F30_03880, H7F30_05010, H7F30_05015, H7F30_05995, H7F30_07120.
- Succinate semialdehyde => Succinate. Succinate semialdehyde + NADP+ + H2O <=> Succinate + NADPH + H+ (R00714, EC 1.2.1.16, 1.2.1.79). Catalysed by succinate-semialdehyde dehydrogenase / glutarate-semialdehyde dehydrogenase: H7F30_01550, H7F30_03880, H7F30_05010, H7F30_05015, H7F30_05995, H7F30_07120.
- Nicotinate D-ribonucleotide <=> Nicotinate. Nicotinate D-ribonucleotide + Diphosphate + ADP + Orthophosphate <=> Nicotinate + 5-Phospho-alpha-D-ribose 1-diphosphate + ATP + H2O + H+ (R01724, EC 6.3.4.21). Catalysed by nicotinate phosphoribosyltransferase: H7F30_08410.
- Nicotinate D-ribonucleotide => Nicotinate D-ribonucleoside. Nicotinate D-ribonucleotide + H2O <=> Nicotinate D-ribonucleoside + Orthophosphate (R03346, EC 3.1.3.5). Catalysed by 5'-nucleotidase: H7F30_07305.
- Nicotinate D-ribonucleoside <=> Nicotinate. Nicotinate D-ribonucleoside + Orthophosphate <=> Nicotinate + alpha-D-Ribose 1-phosphate + H+ (R02295, EC 2.4.2.1). Catalysed by purine-nucleoside phosphorylase: H7F30_07660, H7F30_03205.
- Deamino-NAD+ => Nicotinate D-ribonucleotide. Deamino-NAD+ + H2O <=> AMP + Nicotinate D-ribonucleotide (R03004, EC 3.6.1.22). Catalysed by NAD+ diphosphatase: nudC (H7F30_13690).
- Nicotinamide => Nicotinate. Nicotinamide + H2O <=> Nicotinate + Ammonia (R01268, EC 3.5.1.19). Catalysed by nicotinamidase/pyrazinamidase: H7F30_08405.
- NAD+ => Nicotinamide D-ribonucleotide. NAD+ + H2O <=> AMP + Nicotinamide D-ribonucleotide (R00103, EC 3.6.1.22). Catalysed by NAD+ diphosphatase: nudC.
- Nicotinamide D-ribonucleotide <=> NAD+. ATP + Nicotinamide D-ribonucleotide <=> Diphosphate + NAD+ (R00137, EC 2.7.7.18). Catalysed by nicotinate-nucleotide adenylyltransferase: H7F30_09035.
- NAD+ => NADP+. ATP + NAD+ <=> ADP + NADP+ (R00104, EC 2.7.1.23). Catalysed by NAD+ kinase: H7F30_09680.
- NAD+ => Nicotinamide. NAD+ + Histone N6-acetyl-L-lysine + H2O <=> Nicotinamide + Histone-L-lysine + O-Acetyl-ADP-ribose + H+ (R10633, EC 2.3.1.286). Catalysed by NAD-dependent protein deacetylase/lipoamidase: H7F30_14045.
- NAD+ => Nicotinamide. NAD+ + Protein N6-acetyl-L-lysine + H2O <=> Nicotinamide + Protein lysine + O-Acetyl-ADP-ribose + H+ (R10634, EC 2.3.1.286). Catalysed by NAD-dependent protein deacetylase/lipoamidase: H7F30_14045.
- Nicotinamide D-ribonucleotide => Nicotinate D-ribonucleotide. Nicotinamide D-ribonucleotide + H2O <=> Nicotinate D-ribonucleotide + Ammonia (R02322, EC 3.5.1.42). Catalysed by nicotinamide-nucleotide amidase: H7F30_12600.
- Nicotinamide D-ribonucleotide => Nicotinamide-beta-riboside. Nicotinamide D-ribonucleotide + H2O <=> Nicotinamide-beta-riboside + Orthophosphate (R02323, EC 3.1.3.5). Catalysed by 5'-nucleotidase: H7F30_07305.
- Nicotinamide-beta-riboside <=> Nicotinamide. Nicotinamide-beta-riboside + Orthophosphate <=> Nicotinamide + alpha-D-Ribose 1-phosphate (R02294, EC 2.4.2.1). Catalysed by purine-nucleoside phosphorylase: H7F30_07660, H7F30_03205.
